Organism: Ditibartonella choladocola. Proteins placed by automatic annotation (unreviewed entries).

Member: acyl phosphate:glycerol-3-phosphate acyltransferase (EC 2.3.1.275). Genes: plsY (BBC0122_012920, A0A1U9MI49)
  an acyl phosphate + sn-glycerol 3-phosphate = a 1-acyl-sn-glycero-3-phosphate + phosphate [RHEA:34075]
Member: phosphate acyltransferase (EC 2.3.1.274). Genes: plsX (BBC0122_010370, A0A1U9MHG3)
  a fatty acyl-[ACP] + phosphate = an acyl phosphate + holo-[ACP] [RHEA:42292]

Pathway: phospholipid metabolism (lipid metabolism) in Ditibartonella choladocola.
